L-phenylalanine degradation in Pseudomonas mosselii

Class: Amino-acid degradation. Proteins placed by automatic annotation (unreviewed entries).

Sub-pathway: acetoacetate and fumarate from L-phenylalanine
Step 1 of 6: phenylalanine 4-monooxygenase (EC 1.14.16.1). Genes: FEM01_05350 (A0A5R8ZCV6)
  (6R)-L-erythro-5,6,7,8-tetrahydrobiopterin + L-phenylalanine + O2 = (4aS,6R)-4a-hydroxy-L-erythro-5,6,7,8-tetrahydrobiopterin + L-tyrosine [RHEA:20273]
Step 4 of 6: homogentisate 1,2-dioxygenase (EC 1.13.11.5). Genes: hmgA (FEM01_12535, A0A5R8Z2N2)
  homogentisate + O2 = 4-maleylacetoacetate + H(+) [RHEA:15449]

Not placed at a step:
Other members. Genes: fahA (FEM01_12540, A0A5R8Z2Y5)
